Organism: Canis lupus familiaris

Receptors in cell-cell communication lists:
- FCRL4: listed by ConnectomeDB2025; inferred from the human pair; PMID 21982860

Ligand: TFF1
Protein name: Trefoil factor 1